Organism: Palleronia marisminoris. Proteins placed by automatic annotation (unreviewed entries).

Sub-pathway: chorismate from D-erythrose 4-phosphate and phosphoenolpyruvate
Step 2 of 7: 3-dehydroquinate synthase (EC 4.2.3.4). Genes: aroB (PAM7066_00027, A0A1Y5RAV5)
  7-phospho-2-dehydro-3-deoxy-D-arabino-heptonate = 3-dehydroquinate + phosphate [RHEA:21968]
Step 3 of 7: 3-dehydroquinate dehydratase (EC 4.2.1.10). Genes: aroQ_1 (PAM7066_00869, A0A1Y5RX30), aroQ_2 (PAM7066_01629, A0A1Y5SEB8)
  3-dehydroquinate = 3-dehydroshikimate + H2O [RHEA:21096]
Step 4 of 7: shikimate dehydrogenase (NADP(+)) (EC 1.1.1.25). Genes: aroE_2 (PAM7066_02338, A0A1Y5SXP9)
  shikimate + NADP(+) = 3-dehydroshikimate + NADPH + H(+) [RHEA:17737]
Step 5 of 7: shikimate kinase (EC 2.7.1.71). Genes: aroK (PAM7066_00026, A0A1Y5R6P7)
  shikimate + ATP = 3-phosphoshikimate + ADP + H(+) [RHEA:13121]
Step 6 of 7: 3-phosphoshikimate 1-carboxyvinyltransferase (EC 2.5.1.19). Genes: aroA (PAM7066_01232, A0A1Y5S2K4)
  3-phosphoshikimate + phosphoenolpyruvate = 5-O-(1-carboxyvinyl)-3-phosphoshikimate + phosphate [RHEA:21256]
Step 7 of 7: chorismate synthase (EC 4.2.3.5). Genes: aroC (PAM7066_01812, A0A1Y5SJG7)
  5-O-(1-carboxyvinyl)-3-phosphoshikimate = chorismate + phosphate [RHEA:21020]

Pathway: chorismate biosynthesis (metabolic intermediate biosynthesis) in Palleronia marisminoris.
